MapMan bin: Cell cycle organisation > mitosis and meiosis > sister chromatid separation > cohesin loading > adherin-recruiting kinase (CDC7)
Species: Durio zibethinus
Database: MapMan bin assignment (PLAZA 5.0)
Identifier: 13.3.4.2.2
Parent bin: Cell cycle organisation > mitosis and meiosis > sister chromatid separation > cohesin loading

Genes assigned to this bin (1):
- Duzib205G1146
